Organism: Zea mays NC350
Source: MaizeGDB_E2P2_NC350 E2P2 pathway table (computationally predicted pathway/genome database)

Reactions in order:
1. 4a-hydroxy-N10-formyltetrahydrofolate => an N10-formyl-7,8-dihydrofolate + H2O (EC 4.2.1.96)
   enzyme: 4a-hydroxytetrahydrobiopterin dehydratase, encoded by Zm00036ab065290, Zm00036ab161810
   follows step 3
2. an N10-formyl-7,8-dihydrofolate + NADH + H+ => an N10-formyltetrahydrofolate + NAD+ (EC 1.5.1.34)
   no enzyme is linked to this step in the database
3. L-phenylalanine + an N10-formyltetrahydrofolate + dioxygen => 4a-hydroxy-N10-formyltetrahydrofolate + L-tyrosine (EC 1.14.16.1)
   no enzyme is linked to this step in the database

Genes (2): Zm00036ab065290, Zm00036ab161810

This is the pathway L-phenylalanine degradation V

Identifier: PWY-7158
Pathway class: L-phenylalanine Degradation
Evidence in the reference record: computational, experimental
References: PMID 20959559

Summary (from the reference record of this pathway):
Phenylalanine hydroxylase (PAH) catalyzes the degradation of phenylalanine to tyrosine. The enzyme was reported in human, animal and some microbes. Deficiency of PAH in human is related to the metabolic disorder phenylketonuria. It is only very recent, through a phylogenetic and biochemical study, PAH was shown to present in nonflowering plants [PMID 20959559]. Still, there is no evidence for its presence in flowering plants [PMID 20959559, 18245455]. The cofactor for human PAH is tetrahydrobiopterin [PMID 10727395] which however does not exist in plants. In vitro assay of recombinant PAH from chlamydomonas or moss showed highest enzyme activity with 10-formyltetrahydrofolate. Thus 10-formyltetrahydrofolate is very likely to be the in vivo cofactor in plants [PMID 20959559]. PAH reaction converts the cofactor 10-formyltetrahydrofolate to 10-formyltetrahydrofolate-4a-carbinolamine which needs to be recycled back to 10-formyltetrahydrofolate. Similar to the human pathway (see L-phenylalanine degradation I (aerobic)), the cofactor regeneration in plants needs pterin-4a-carbinolamine dehydratase (PCD) and q-dihydropterin reductase (qDHPR). Plant PCD has been identified [18245455], but qDHPR remains to be unknown in plants. The qDHPR reaction seems unlikely to be mediated by dihydrofolate reductase (DHFR, EC 1.5.1.3) because PAH and PCD are both plastidial yet DHFR is in mitochondria [PMID 21275646].
